Coenzyme A biosynthesis in Streptomyces sedi

Class: Cofactor biosynthesis. Proteins placed by automatic annotation (unreviewed entries).

Sub-pathway: CoA from (R)-pantothenate
Step 1 of 5: pantothenate kinase (EC 2.7.1.33). Genes: coaX (FH715_19620, A0A5C4UYC9), coaA (FH715_15935, A0A5C4V006)
  (R)-pantothenate + ATP = (R)-4'-phosphopantothenate + ADP + H(+) [RHEA:16373]
Step 3 of 5: phosphopantothenoylcysteine decarboxylase (EC 4.1.1.36); phosphopantothenate--cysteine ligase (CTP) (EC 6.3.2.5). Genes: coaBC (FH715_20690, A0A5C4UWZ2)
  N-[(R)-4-phosphopantothenoyl]-L-cysteine + H(+) = (R)-4'-phosphopantetheine + CO2 [RHEA:16793]
  (R)-4'-phosphopantothenate + L-cysteine + CTP = N-[(R)-4-phosphopantothenoyl]-L-cysteine + CMP + diphosphate + H(+) [RHEA:19397]
Step 4 of 5: pantetheine-phosphate adenylyltransferase (EC 2.7.7.3). Genes: coaD (FH715_21575, A0A5C4UVQ2)
  (R)-4'-phosphopantetheine + ATP + H(+) = 3'-dephospho-CoA + diphosphate [RHEA:19801]
Step 5 of 5: dephospho-CoA kinase (EC 2.7.1.24). Genes: coaE (FH715_15400, A0A5C4V0W4)
  3'-dephospho-CoA + ATP = ADP + CoA + H(+) [RHEA:18245]
